Pyrimidine biosynthesis in Iocasia fonsfrigidae NS-1

Genome GCF_017751145.1 (Clostridia); 6 of 10 orthologous groups present.

- PyrB, Asparta (COG0540; Hte carbamoyltransferase, catalytic subunit): GM661_RS10440 (WP_230866802.1, 311 aa)
- AllB, Dihydroorotase (COG0044; EC 3.5.2.3): GM661_RS07010 (WP_230869373.1, 455 aa), GM661_RS10435 (WP_230866801.1, 434 aa)
- PyrD, Dihydroorotate dehydrogenase (COG0167; EC 1.3.5.2): GM661_RS07020 (WP_230869375.1, 411 aa)
- PyrE, Orotate phosphoribosyltransferase (COG0461; EC 2.4.2.10): GM661_RS10935 (WP_230866880.1, 190 aa)
- PyrF, Orotidine-5'-phosphate decarboxylase (COG0284; EC 4.1.1.23): GM661_RS10940 (WP_230869792.1, 238 aa)
- Adk, Adenylate kinase (COG0563; EC 2.7.4.3): GM661_RS15615 (WP_230867669.1, 215 aa)
Not found in this genome: PyrC (COG0418), PyrH (COG0528), Ndk (COG0105), PyrG (COG0504)
